Pathway: RNA degradation - Tepidanaerobacter acetatoxydans Re1
KEGG pathway tae03018
Organism: Tepidanaerobacter acetatoxydans Re1 (Prokaryotes > Bacteria > Clostridia > Tepidanaerobacter)
Genes are placed on KEGG's reference pathway by orthology. The organism may not use every step.
Only part of this genome's gene assignments is listed here.
Class: Genetic Information Processing > Folding, sorting and degradation

The correct processing, quality control and turnover of cellular RNA molecules are critical to many aspects in the expression of genetic information. In eukaryotes, two major pathways of mRNA decay exist and both pathways are initiated by poly(A) shortening of the mRNA. In the 5' to 3' pathway, this is followed by decapping which then permits the 5' to 3' exonucleolytic degradation of transcripts. In the 3' to 5' pathway, the exosome, a large multisubunit complex, plays a key role. The exosome exists in archaeal cells, too. In bacteria, endoribonuclease E, a key enzyme involved in RNA decay and processing, organizes a protein complex called degradosome. RNase E or R interacts with the phosphate-dependent exoribonuclease polynucleotide phosphorylase, DEAD-box helicases, and additional factors in the RNA-degrading complex.

Genes:
pfkA (TepiRe1_0770): 6-phosphofructokinase [K00850; EC 2.7.1.11]
pnpA (TepiRe1_1387): polynucleotide phosphorylase (PNPase) [K00962; EC 2.7.7.8]
eno (TepiRe1_2125): enolase [K01689; EC 4.2.1.11]
rho (TepiRe1_0353): transcription termination factor Rho [K03628]
recQ (TepiRe1_2697): putative ATP-dependent DNA helicase RecQ [K03654; EC 5.6.2.4]
hfq (TepiRe1_1435): host factor-I protein [K03666]
dnaK (TepiRe1_1197): molecular chaperone DnaK [K04043]
groEL (TepiRe1_0436): chaperonin large subunit [K04077; EC 5.6.1.7]
cshA (TepiRe1_0309): DEAD-box ATP-dependent RNA helicase CshA [K05592; EC 5.6.2.7]
rnr (TepiRe1_1117): Ribonuclease R [K12573; EC 3.1.13.1]
rnjA (TepiRe1_1393): ribonuclease J [K12574; EC 3.1.-.-]
rny (TepiRe1_1408): ribonucrease Y [K18682; EC 3.1.-.-]
